MapMan bin: Protein modification > targeting peptide maturation > mitochondrion > targeting peptid degrading peptidase *(PreP)
Species: Solanum tuberosum
Database: MapMan bin assignment (Mercator4 v7, UniTato)
Identifier: 18.12.2.6
Parent bin: Protein modification > targeting peptide maturation > mitochondrion

Genes assigned to this bin (1):
- Soltu.DM.01G048160
